Fatty acid biosynthesis in Limnospira maxima CS-328

Class: Lipid metabolism. Proteins placed by automatic annotation (unreviewed entries).

Member: beta-ketoacyl-[acyl-carrier-protein] synthase III (EC 2.3.1.180); branched-chain beta-ketoacyl-[acyl-carrier-protein] synthase (EC 2.3.1.300). Genes: fabH (AmaxDRAFT_3470, B5W3X2)
  malonyl-[ACP] + acetyl-CoA + H(+) = 3-oxobutanoyl-[ACP] + CO2 + CoA [RHEA:12080]
  2-methylpropanoyl-CoA + malonyl-[ACP] + H(+) = 4-methyl-3-oxopentanoyl-[ACP] + CO2 + CoA [RHEA:42268]
  3-methylbutanoyl-CoA + malonyl-[ACP] + H(+) = 5-methyl-3-oxohexanoyl-[ACP] + CO2 + CoA [RHEA:42272]
  (2S)-2-methylbutanoyl-CoA + malonyl-[ACP] + H(+) = (4S)-4-methyl-3-oxohexanoyl-[ACP] + CO2 + CoA [RHEA:42276]
Member: 3-oxoacyl-[acyl-carrier-protein] reductase (EC 1.1.1.100). Genes: AmaxDRAFT_3298 (B5W3C0)
  a (3R)-hydroxyacyl-[ACP] + NADP(+) = a 3-oxoacyl-[ACP] + NADPH + H(+) [RHEA:17397]
Member: beta-ketoacyl-[acyl-carrier-protein] synthase I (EC 2.3.1.41); beta-ketoacyl-[acyl-carrier-protein] synthase II (EC 2.3.1.179). Genes: AmaxDRAFT_1383 (B5VXZ1)
  a fatty acyl-[ACP] + malonyl-[ACP] + H(+) = a 3-oxoacyl-[ACP] + holo-[ACP] + CO2 [RHEA:22836]
  (9Z)-hexadecenoyl-[ACP] + malonyl-[ACP] + H(+) = 3-oxo-(11Z)-octadecenoyl-[ACP] + holo-[ACP] + CO2 [RHEA:55040]
Other members. Genes: acpP (AmaxDRAFT_1382, B5VXZ0), AmaxDRAFT_5076 (B5W8H6)
